Lipoprotein biosynthesis (signal peptide cleavage) in Corallincola holothuriorum

Class: Protein modification. Proteins placed by automatic annotation (unreviewed entries).

Other members. Genes: lspA (DU002_14925, A0A368N885)
